Methylerythritol phosphate pathway

Organism: Oryza glumaepatula
Source: Plant Reactome R-OGU-1119464; GO: isopentenyl diphosphate biosynthetic process, methylerythritol phosphate pathway (GO:0019288)

Inferred computationally, by protein orthology, from the curated rice pathway; names of forms and residue numbers follow that pathway's proteins.

Part of: Cofactor biosyntheses

Steps, following the curated links (steps without a link are placed after those that make their inputs):

Step 1. 1-deoxy-D-xylulose-5-phosphate synthase
Reaction: GA3P + PYR -> 1-deoxy-D-xylulose 5-phosphate + CO2
Location: plastid stroma
Catalyst: 1-deoxy-D-xylulose-5-phosphate synthase, 1-deoxy-D-xylulose-5-phosphate synthase activity (EC 2.2.1.7)
Where:
  GA3P = D-glyceraldehyde 3-phosphate(2-)
  PYR = pyruvate
  1-deoxy-D-xylulose-5-phosphate synthase = any of OGLUM05G17130, OGLUM06G02790, OGLUM07G05400

Step 2. 2-C-methyl-D-erythritol-4-phosphate+NADP+->1-deoxy-D-xylulose 5-phosphate+NADPH
Reaction: 1-deoxy-D-xylulose 5-phosphate + NADPH -> 2-C-methyl-D-erythritol-4-phosphate + NADP+
Location: plastid stroma
Catalyst: OGLUM01G00520, 1-deoxy-D-xylulose-5-phosphate reductoisomerase activity (EC 1.1.1.267)
Where:
  2-C-methyl-D-erythritol-4-phosphate = 2-C-methyl-D-erythritol 4-(dihydrogen phosphate)
Follows, from another pathway: 1-deoxy-D-xylulose-5-phosphate synthase (in Pyridoxal 5'-phosphate biosynthesis)
Next: step 3

Step 3. 2-C-methyl-D-erythritol 4-phosphate cytidylyltransferase
Reaction: 2-C-methyl-D-erythritol-4-phosphate + CTP -> 4-(cytidine 5'-diphospho)-2-C-methyl-D-erythritol + PPi
Location: plastid stroma
Catalyst: OGLUM01G44030, 2-C-methyl-D-erythritol 4-phosphate cytidylyltransferase activity (EC 2.7.7.60)
Where:
  4-(cytidine 5'-diphospho)-2-C-methyl-D-erythritol = 4-CDP-2-C-methyl-D-erythritol
Next: step 4

Step 4. 4-(cytidine 5'-diphospho)-2-C-methyl-D-erythritol kinase
Reaction: 4-(cytidine 5'-diphospho)-2-C-methyl-D-erythritol + ATP -> 2-phospho-4-(cytidine 5'-diphospho)-2-C-methyl-D-erythritol + ADP
Location: plastid stroma
Catalyst: OGLUM01G38440, 4-(cytidine 5'-diphospho)-2-C-methyl-D-erythritol kinase activity (EC 2.7.1.148)
Where:
  2-phospho-4-(cytidine 5'-diphospho)-2-C-methyl-D-erythritol = 4-CDP-2-C-methyl-D-erythritol 2-phosphate
Next: step 5

Step 5. 2-C-methyl-D-erythritol 2,4-cyclodiphosphate synthase
Reaction: 2-phospho-4-(cytidine 5'-diphospho)-2-C-methyl-D-erythritol -> 2-C-methyl-D-erythritol-2,4-cyclodiphosphate + cytidine 5'-monophosphate
Location: plastid stroma
Catalyst: 2-C-methyl-D-erythritol 2,4-cyclodiphosphate synthase., 2-C-methyl-D-erythritol 2,4-cyclodiphosphate synthase activity (EC 4.6.1.12)
Where:
  2-C-methyl-D-erythritol-2,4-cyclodiphosphate = 2-C-methyl-D-erythritol 2,4-cyclic diphosphate
  2-C-methyl-D-erythritol 2,4-cyclodiphosphate synthase. = any of OGLUM02G28490, OGLUM07G20600
Next: step 6

Step 6. 1-hydroxy-2-methyl-2-(E)-butenyl 4-diphosphate+H2O+a protein disulfide->2-C-methyl-D-erythritol-2,4-cyclodiphosphate+a protein dithiol
Reaction: 2-C-methyl-D-erythritol-2,4-cyclodiphosphate + a protein dithiol -> 1-hydroxy-2-methyl-2-(E)-butenyl 4-diphosphate + a protein disulfide + H2O
Location: plastid stroma
Catalyst: OGLUM02G23600, oxidoreductase activity, acting on CH or CH2 groups, disulfide as acceptor (EC 1.17.4)
Where:
  a protein dithiol = protein dithiol
  1-hydroxy-2-methyl-2-(E)-butenyl 4-diphosphate = (2E)-4-hydroxy-3-methylbut-2-en-1-yl diphosphate
  a protein disulfide = protein disulfide

Step 7. 1-hydroxy-2-methyl-2-(E)-butenyl 4-diphosphate+NAD(P)H+H+->delta3-isopentenyl-PP+NAD(P)++H2O
Reaction: 1-hydroxy-2-methyl-2-(E)-butenyl 4-diphosphate + NAD(P)H + H+ -> IPPP + H2O + NAD(P)+
Location: plastid stroma
Catalyst: OGLUM03G32670, 4-hydroxy-3-methylbut-2-enyl diphosphate reductase activity (EC 1.17.7.4)
Where:
  NAD(P)H = any of NADH, NADPH
  IPPP = isopentenyl diphosphate(3-)
  NAD(P)+ = any of NAD+, NADP+
Next: step 8
Leads on, in another pathway, to: isopentenyl-diphosphate delta-isomerase (in Mevalonate pathway)

Step 8. Isopentenyl-diphosphate delta-isomerase
Reaction: IPPP -> DMAPP
Location: plastid stroma
Where:
  DMAPP = prenyl diphosphate
Follows, from another pathway: diphosphomevalonate decarboxylase (in Mevalonate pathway)

Step 9. 1-hydroxy-2-methyl-2-(E)-butenyl 4-diphosphate+NAD(P)H+H+->dimethylallyl-PP+NAD(P)++H2O
Reaction: 1-hydroxy-2-methyl-2-(E)-butenyl 4-diphosphate + NAD(P)H + H+ -> DMAPP + NAD(P)+ + H2O
Location: plastid stroma
Catalyst: OGLUM03G32670, 4-hydroxy-3-methylbut-2-enyl diphosphate reductase activity (EC 1.17.7.4)

Participating genes (10): OGLUM01G00520, OGLUM01G38440, OGLUM01G44030, OGLUM02G23600, OGLUM02G28490, OGLUM03G32670, OGLUM05G17130, OGLUM06G02790, OGLUM07G05400, OGLUM07G20600